xyloglucan biosynthesis

Organism: Solanum pennellii
Source: SpennelliiCyc enzyme list, placed on PMN pathways by enzyme name (computationally predicted pathway/genome database)

Identifier: PWY-5936
Pathway class: Polysaccharide Biosynthesis
Evidence in the reference record: experimental
References: PMID 17011813, 12837954, 12032363

Summary (from the reference record of this pathway):
General Background Xyloglucan is the major component of the hemicellulose in cell walls of dicotyledon type I and non-graminaceous monocotyledons plants. It also exists in some seeds of trees growing in the tropical zone. Xyloglucan interacts with cellulose microfibrils via hydrogen bonds to form a structural network that is assumed to play a key role in cell wall integrity. Cross-linking between the xyloglucan chains is a major factor in the stability of the resulting three-dimensional matrix. Xyloglucan has a backbone of β-1,4-linked glucose residues, most of which are substituted in C-6 by α-D-xylosyl residues [PMID 8252539]. Some of the xylosyl residues are further substituted by (1,2)-β-D-galactosyl residues, and some of the galactosyl residues are capped by (1,2)-α-L-fucose [PMID 12837954, 17011813]. A common terminology uses G for basic non-substituted glucosyl units within a xylosylglycan, X for glucose residues substituted by α-D-xylose, L for glucose residues substituted by α-D-xylose and β-D-galactose, and F for glucose residues substituted by α-D-xylose, β-D-galactose and α-L-fucose. Fucosyl residues are typically absent from seed xyloglucans but present on the xyloglucans in the vegatative portions of the same plant. Most xylosylglucans consist of repeating heptasaccharide XXXG units. The average molecular weight of xyloglucan is more than 50 000. About This Pathway The biosynthesis of xyloglucan is still not well understood. It is well established that xyloglucan is assembled within Golgi stacks and transported in Golgi-derived vesicles to the cell wall. The glucan synthase that is involved in xyloglucan synthesis is likely encoded by AT3G28180 gene, characterized from Nasturtium and Arabidopsis [PMID 17488821]. Three xyloglucan 6-xylosyltransferase enzymes that catalyze the transfer of xylose from UDP-α-D-xylose onto β(1,4)-linked glucan chains have been reported from Arabidopsis thaliana [PMID 12032363, 16982611, 18557833]. Two of the enzymes (AT3G62720 and AT4G02500) were shown to preferentially add one xylose to unsubstituted glucans at the second position from the non-reducing end. When using cellohexaose (GGGGGG), the preferred substrate, the enzymes produced mostly GGXGGG, with GGXXGG also formed after long incubations with a high substrate ratio [PMID 16982611]. While the activity of the third enzyme, AT1G74380, has not been well characterized, it has been shown that a mutant lacking it shows a reduced xyloglucan content [PMID 18557833]. A xyloglucan galactosyltransferase (AT2G20370) that attaches an α-L-D-galactose residue specifically to the third xylose residue within the XXXG core structure has been reported from Arabidopsis [PMID 12837954]. Other galactosyltransferases may be necessary for galactosylation of other opsitions [PMID 15020758]. Finally, the Arabidopsis xyloglucan α-1,2-fucosyltransferase (AT2G03220) that attaches an α-L-fucose residue to the third xylose residue within the XXXG core structure has been identified and characterized [PMID 11854459].

Reactions in order:
1. UDP-α-D-glucose + a 1,4-β-D-glucan => a 1,4-β-D-glucan + UDP (EC 2.4.1.168; RXN-12419)
   no enzyme is linked to this step in the database
2. a 1,4-β-D-glucan + UDP-α-D-xylose => a GXGG xylogulcan + UDP (EC 2.4.2.39; RXN-9461)
   enzyme: xyloglucan 6-xylosyltransferase, encoded by Sopen12g016460, Sopen12g030240, Sopen08g002290, Sopen02g034370, Sopen02g036780, Sopen02g036790, Sopen03g007740, Sopen09g021080, Sopen03g034720, Sopen04g031060, Sopen01g029870, Sopen05g007790
3. a GXGG xylogulcan + 2 UDP-α-D-xylose => an XXXG xylogulcan + 2 UDP + 2 H+ (EC 2.4.2.39; RXN-12415)
   enzyme: xyloglucan 6-xylosyltransferase, encoded by Sopen12g016460, Sopen12g030240, Sopen08g002290, Sopen02g034370, Sopen02g036780, Sopen02g036790, Sopen03g007740, Sopen09g021080, Sopen03g034720, Sopen04g031060, Sopen01g029870, Sopen05g007790
4. UDP-α-D-galactose + an XXXG xylogulcan => an XXLG xylogulcan + UDP (RXN-9462)
   enzyme: xyloglucan galactosyltransferase, encoded by Sopen12g028780, Sopen07g023490, Sopen07g025010, Sopen02g003580, Sopen02g037400, Sopen08g027500, Sopen08g029240, Sopen09g025610, Sopen03g034730
5. UDP-α-D-galactose + an XXLG xylogulcan => an XLLG xylogulcan + UDP (RXN-12418)
   no enzyme is linked to this step in the database
6. GDP-β-L-fucose + an XLLG xylogulcan => an XLFG xylogulcan + GDP + H+ (EC 2.4.1; RXN-9463)
   no enzyme is linked to this step in the database

Genes (21): Sopen12g016460, Sopen12g030240, Sopen08g002290, Sopen02g034370, Sopen02g036780, Sopen02g036790, Sopen03g007740, Sopen09g021080, Sopen03g034720, Sopen04g031060, Sopen01g029870, Sopen05g007790, Sopen12g028780, Sopen07g023490, Sopen07g025010, Sopen02g003580, Sopen02g037400, Sopen08g027500, Sopen08g029240, Sopen09g025610, Sopen03g034730
